# Nucleotide excision repair - Bordetella petrii
KEGG pathway bpt03420
Organism: Bordetella petrii (Prokaryotes > Bacteria > Betaproteobacteria > Bordetella)
Projected from a reference pathway through KEGG orthologs, so not all of it need apply to this organism.
Class: Genetic Information Processing > Replication and repair

Nucleotide excision repair (NER) is a mechanism to recognize and repair bulky DNA damage caused by compounds, environmental carcinogens, and exposure to UV-light. In humans hereditary defects in the NER pathway are linked to at least three diseases: xeroderma pigmentosum (XP), Cockayne syndrome (CS), and trichothiodystrophy (TTD). The repair of damaged DNA involves at least 30 polypeptides within two different sub-pathways of NER known as transcription-coupled repair (TCR-NER) and global genome repair (GGR-NER). TCR refers to the expedited repair of lesions located in the actively transcribed strand of genes by RNA polymerase II (RNAP II). In GGR-NER the first step of damage recognition involves XPC-hHR23B complex together with XPE complex (in prokaryotes, uvrAB complex). The following steps of GGR-NER and TCR-NER are similar.

## Genes
mfd (Bpet1694): transcription-repair coupling factor [K03723; EC 5.6.2.4]
uvrA1 (Bpet0873): putative excinuclease ABC subunit [K03701]
uvrA2 (Bpet4907): excinuclease ABC subunit A [K03701]
uvrB (Bpet2780): excinuclease ABC subunit B [K03702]
uvrC (Bpet3256): excinuclease ABC subunit C [K03703]
Bpet2808: DNA helicase II [K03657; EC 5.6.2.4]
Bpet3400: ATP-dependent DNA helicase [K03657; EC 5.6.2.4]
Bpet4282: hypothetical protein predicted by Glimmer/Critica [K03657; EC 5.6.2.4]
polA (Bpet3126): DNA polymerase I [K02335; EC 2.7.7.7]
ligA (Bpet1706): DNA ligase [K01972; EC 6.5.1.2]
